Biotin biosynthesis in Hahella chejuensis KCTC 2396

Class: Cofactor biosynthesis. Proteins placed by automatic annotation (unreviewed entries).

Sub-pathway: 7,8-diaminononanoate from 8-amino-7-oxononanoate (SAM route)
Step 1 of 1: adenosylmethionine--8-amino-7-oxononanoate transaminase (EC 2.6.1.62). Genes: bioA (HCH_01529, Q2SLT7)
  (8S)-8-amino-7-oxononanoate + S-adenosyl-L-methionine = S-adenosyl-4-methylsulfanyl-2-oxobutanoate + (7R,8S)-7,8-diammoniononanoate [RHEA:16861]

Sub-pathway: biotin from 7,8-diaminononanoate
Step 1 of 2: dethiobiotin synthase (EC 6.3.3.3). Genes: bioD (HCH_05366, Q2SBD8)
  (7R,8S)-7,8-diammoniononanoate + CO2 + ATP = (4R,5S)-dethiobiotin + ADP + phosphate + 3 H(+) [RHEA:15805]
